L-methionine biosynthesis via salvage pathway in Xylaria multiplex

Class: Amino-acid biosynthesis. Proteins placed by automatic annotation (unreviewed entries).

Sub-pathway: S-methyl-5-thio-alpha-D-ribose 1-phosphate from S-methyl-5'-thioadenosine (phosphorylase route)
Step 1 of 1: S-methyl-5'-thioadenosine phosphorylase (EC 2.4.2.28). Genes: GQX73_g721 (A0A7C8IZC3)
  S-methyl-5'-thioadenosine + phosphate = 5-(methylsulfanyl)-alpha-D-ribose 1-phosphate + adenine [RHEA:11852]

Sub-pathway: L-methionine from S-methyl-5-thio-alpha-D-ribose 1-phosphate
Step 1 of 6: S-methyl-5-thioribose-1-phosphate isomerase (EC 5.3.1.23). Genes: MRI1 (GQX73_g4663, A0A7C8N5M4)
  5-(methylsulfanyl)-alpha-D-ribose 1-phosphate = 5-(methylsulfanyl)-D-ribulose 1-phosphate [RHEA:19989]
Step 2 of 6: methylthioribulose 1-phosphate dehydratase (EC 4.2.1.109). Genes: MDE1 (GQX73_g554, A0A7C8IX67)
  5-(methylsulfanyl)-D-ribulose 1-phosphate = 5-methylsulfanyl-2,3-dioxopentyl phosphate + H2O [RHEA:15549]
Step 3 of 6: acireductone synthase (EC 3.1.3.77). Genes: UTR4 (GQX73_g9015, A0A7C8MKC2)
  5-methylsulfanyl-2,3-dioxopentyl phosphate + H2O = 1,2-dihydroxy-5-(methylsulfanyl)pent-1-en-3-one + phosphate [RHEA:21700]
Step 5 of 6: acireductone dioxygenase (Ni(2+)-requiring) (EC 1.13.11.53); acireductone dioxygenase (Fe(2+)-requiring) (EC 1.13.11.54). Genes: ADI1 (GQX73_g7793, A0A7C8INN3)
  1,2-dihydroxy-5-(methylsulfanyl)pent-1-en-3-one + O2 = 3-(methylsulfanyl)propanoate + CO + formate + 2 H(+) [RHEA:14161]
  1,2-dihydroxy-5-(methylsulfanyl)pent-1-en-3-one + O2 = 4-methylsulfanyl-2-oxobutanoate + formate + 2 H(+) [RHEA:24504]
